One subsystem of Gut microbiome atlas model msp_0971, a genome-scale metabolic model of Bacteroides sartorii (metagenomic species pangenome msp_0971): 12 reactions.
The model file names no subsystems; reactions are grouped by the subsystem or pathway that their identifiers have in BiGG, VMH, KEGG or MetaCyc, so a group may be only a fragment of its pathway.

- 4-Hydroxy-2-oxoglutarate -> Pyruvate + Glyoxalate in the cytosol. 4-Hydroxy-2-oxoglutarate glyoxylate-lyase (EC 4.1.3.16, 4.1.1.3, 4.1.2.14), no gene assigned.
- NADH + Glyoxalate + H+ -> NAD + Glycolate in the cytosol. Glycolate:NAD+ oxidoreductase (EC 1.1.1.26, 1.1.1.29), no gene assigned.
- O2 + Glycolate -> H2O2 + Glyoxalate in the cytosol. (S)-2-Hydroxy-acid:oxygen 2-oxidoreductase (EC 1.1.3.15), no gene assigned.
- H2O + 10-Formyltetrahydrofolate -> Formate + H+ + Tetrahydrofolate in the cytosol. 10-Formyltetrahydrofolate amidohydrolase (EC 3.5.1.10), no gene assigned.
- NAD + Formate -> NADH + CO2 in the cytosol. Formate:NAD+ oxidoreductase (EC 1.2.1.2), no gene assigned.
- NAD + Glycine + Tetrahydrofolate <-> NADH + CO2 + NH3 + 5-10-Methylenetetrahydrofolate in the cytosol. glycine synthase (EC 2.1.2.10), no gene assigned.
- H2O + 2-Phosphoglycolate -> Phosphate + H+ + Glycolate in the cytosol. 2-Phosphoglycolate phosphohydrolase (EC 3.1.3.18), no gene assigned.
- Hydroxypyruvate <-> Tartronate semialdehyde in the cytosol. Hydroxypyruvate ketol-isomerase (EC 5.3.1.22), no gene assigned.
- NADH + H+ + Tartronate semialdehyde -> NAD + Glycerate in the cytosol. (R)-Glycerate:NAD+ oxidoreductase (EC 1.1.1.60), no gene assigned.
- NADPH + H+ + Tartronate semialdehyde -> NADP + Glycerate in the cytosol. (R)-Glycerate:NADP+ oxidoreductase (EC 1.1.1.60), no gene assigned.
- NAD + 1,2-Ethanediol <-> NADH + H+ + Glycolaldehyde in the cytosol. Glycol:NAD+ oxidoreductase (EC 1.1.1.77), no gene assigned.
- H2O + NAD + Glycolaldehyde -> NADH + 2 H+ + Glycolate in the cytosol. glycolaldehyde:NAD+ oxidoreductase (EC 1.2.1.21), no gene assigned.

Subsystem: Glyoxylate and dicarboxylate metabolism